Organism: Aquidulcibacter paucihalophilus 19MK03-0.1R-21, genome GCA_030285985.1 (Alphaproteobacteria); 11 of 11 orthologous groups of one pathway present.

- MurA, UDP-N-acetylglucosamine enolpyruvyl transferase (COG0766; EC 2.5.1.7): KB221_11220 (WIY68652.1, 429 aa)
- MurB, UDP-N-acetylmuramate dehydrogenase (COG0812; 1.3.1.98): KB221_05490 (WIY70473.1, 304 aa)
- MurC, UDP-N-acetylmuramate-alanine ligase (COG0773; EC 6.3.2.8): KB221_03330 (WIY70062.1, 469 aa), KB221_05485 (WIY70472.1, 476 aa)
- MurD, UDP-N-acetylmuramoylalanine-D-glutamate ligase (COG0771; EC 6.3.2.9): KB221_12510 (WIY68899.1, 454 aa)
- MurE, UDP-N-acetylmuramyl tripeptide synthase (COG0769; EC 6.3.2.13): KB221_12525 (WIY68902.1, 489 aa)
- MurF, UDP-N-acetylmuramyl pentapeptide synthase (COG0770; EC 6.3.2.10): KB221_12520 (WIY68901.1, 469 aa)
- Rfe, UDP-N-acetylmuramyl pentapeptide phosphotransferase/UDP-N-acetylglucosamine-1-phosphate transferase (COG0472; EC 2.7.8.13): KB221_12515 (WIY68900.1, 369 aa)
- MurG, UDP-N-acetylglucosamine:LPS N-acetylglucosamine transferase (COG0707; EC 2.4.1.227): KB221_12500 (WIY68897.1, 362 aa)
- MurI, Glutamate racemase (COG0796; EC 5.1.1.3): KB221_00850 (WIY69588.1, 283 aa)
- DdlA, D-alanine-D-alanine ligase (COG1181; EC 6.3.2.4): KB221_05500 (WIY70475.1, 311 aa)
- Alr, Alanine racemase (COG0787; EC 5.1.1.1): KB221_06475 (WIY70663.1, 345 aa)

Pathway or system: Mureine biosynthesis.
